Pathway: Various types of N-glycan biosynthesis - Clarias gariepinus (North African catfish)
KEGG pathway cgar00513
Organism: Clarias gariepinus (North African catfish) (Eukaryotes > Animals > Fishes > Siluriformes)
Derived from the reference map by orthology, which does not show that the pathway is active here.
Class: Metabolism > Glycan biosynthesis and metabolism

Reactions:
  (Glc)3 (GlcNAc)2 (Man)9 (PP-Dol)1 + Protein asparagine => Dolichyl diphosphate + (Glc)3 (GlcNAc)2 (Man)9 (Asn)1. Protein asparagine + G00008 <=> Dolichyl diphosphate + G00009 (R05976, EC 2.4.99.18). Catalysed by dolichyl-diphosphooligosaccharide---protein glycosyltransferase subunit 4: ost4 (128534361); dolichyl-diphosphooligosaccharide---protein glycosyltransferase: stt3b (128520432), stt3a (128545817); dolichyl-diphosphooligosaccharide---protein glycosyltransferase subunit 1 (ribophorin I): rpn1 (128511611); dolichyl-diphosphooligosaccharide---protein glycosyltransferase subunit 2 (ribophorin II): rpn2 (128511558); dolichyl-diphosphooligosaccharide---protein glycosyltransferase subunit DAD1/OST2: 128510558; dolichyl-diphosphooligosaccharide---protein glycosyltransferase subunit DDOST/WBP1: ddost (128509970); dolichyl-diphosphooligosaccharide---protein glycosyltransferase subunit MAGT1/TUSC3: tusc3 (128508613), magt1 (128532028); oligosaccharyltransferase complex subunit OSTC: ostc (128533539); transmembrane protein 258: tmem258 (128513027); dolichyl-diphosphooligosaccharide--protein glycosyltransferase subunit KCP2: krtcap2 (128519853).
  (GlcNAc)2 (Man)9 (Asn)1 => (GlcNAc)2 (Man)8 (Asn)1. H2O + G00011 <=> D-Mannose + G10694 (R06722, EC 3.2.1.209). Catalysed by endoplasmic reticulum Man9GlcNAc2 1,2-alpha-mannosidase: man1b1a (128507502), man1b1b (128509515).
  (GlcNAc)2 (Man)8 (Asn)1 => (GlcNAc)2 (Man)5 (Asn)1. G10694 + 3 H2O <=> G00012 + 3 D-Mannose (R12479, EC 3.2.1.113). Catalysed by mannosyl-oligosaccharide alpha-1,2-mannosidase: 128514052, man1a1 (128514829), man1a2 (128523947).
  (GlcNAc)2 (Man)5 (Asn)1 => (GlcNAc)3 (Man)5 (Asn)1. UDP-N-acetyl-D-glucosamine + G00012 <=> UDP + G00013 (R05983, EC 2.4.1.101). Catalysed by alpha-1,3-mannosyl-glycoprotein beta-1,2-N-acetylglucosaminyltransferase: mgat1b (128515534), mgat1a (128532652).
  (GlcNAc)3 (Man)5 (Asn)1 => (GlcNAc)3 (Man)3 (Asn)1. G00013 + 2 H2O <=> G00014 + 2 alpha-D-Mannose (R05984, EC 3.2.1.114). Catalysed by alpha-mannosidase II: man2a2 (128514796).
  (GlcNAc)3 (Man)3 (Asn)1 => (GlcNAc)4 (Man)3 (Asn)1. UDP-N-acetyl-D-glucosamine + G00014 <=> UDP + G00015 (R05985, EC 2.4.1.143). Catalysed by alpha-1,6-mannosyl-glycoprotein beta-1,2-N-acetylglucosaminyltransferase: mgat2 (128514668).
  (GlcNAc)4 (Man)3 (Asn)1 => Core fucose. GDP-L-fucose + G00015 <=> GDP + Core fucose (R05988, EC 2.4.1.68). Catalysed by glycoprotein 6-alpha-L-fucosyltransferase: fut8b (128514717), fut8a (128535639).
  Core fucose => (Gal)2 (GlcNAc)4 (LFuc)1 (Man)3 (Asn)1. 2 UDP-D-galactose + Core fucose <=> 2 UDP + G00017 (R05989, EC 2.4.1.38). Catalysed by beta-1,4-galactosyltransferase 1: b4galt1 (128508280), b4galt1l (128544425); beta-1,4-galactosyltransferase 2: b4galt2 (128520966); beta-1,4-galactosyltransferase 3: b4galt3 (128510168), si:dkey-199f5.8 (128516940).
  (GlcNAc)3 (Man)3 (Asn)1 => (GlcNAc)3 (LFuc)1 (Man)3 (Asn)1. GDP-L-fucose + G00014 <=> GDP + G10770 (R09319, EC 2.4.1.68). Catalysed by glycoprotein 6-alpha-L-fucosyltransferase: fut8b, fut8a.
  (Gal)1 (GlcNAc)3 (LFuc)1 (Man)3 (Asn)1 => (Gal)1 (GlcNAc)2 (LFuc)1 (Man)3 (Asn)1. G13057 + H2O <=> N-Acetyl-D-glucosamine + G13058 (R09323, EC 3.2.1.52). Catalysed by hexosaminidase: hexd (128541060), zgc:113333 (128544105).
  UDP-N-acetyl-D-glucosamine + N-Acetyl-D-glucosaminyldiphosphodolichol <=> UDP + N,N'-Chitobiosyldiphosphodolichol (R05970, EC 2.4.1.141). Catalysed by beta-1,4-N-acetylglucosaminyltransferase: alg13 (128507681), zgc:92907 (128531454); beta-1,4-N-acetylglucosaminyltransferase: alg14 (128519783).
  GDP-D-mannose + N,N'-Chitobiosyldiphosphodolichol <=> GDP + G00003 (R05972, EC 2.4.1.142). Catalysed by beta-1,4-mannosyltransferase: alg1 (128544368).
  GDP-D-mannose + G00003 <=> GDP + G00004 (R05973, EC 2.4.1.132). Catalysed by alpha-1,3/alpha-1,6-mannosyltransferase: alg2 (128514203).
  UDP-N-acetyl-D-glucosamine + G00015 <=> UDP + G00020 (R05987, EC 2.4.1.145). Catalysed by alpha-1,3-mannosylglycoprotein beta-1,4-N-acetylglucosaminyltransferase A/B: mgat4a (128523887), mgat4b (128531549), zgc:154054 (128532003).
  G00005 + GDP-D-mannose <=> G10526 + GDP (R06127, EC 2.4.1.131). Catalysed by alpha-1,2-mannosyltransferase: alg11 (128506147).
  G10526 + GDP-D-mannose <=> G00006 + GDP (R06128, EC 2.4.1.131). Catalysed by alpha-1,2-mannosyltransferase: alg11.
  GDP-D-mannose + G00004 <=> GDP + G00005 (R06238, EC 2.4.1.257). Catalysed by alpha-1,3/alpha-1,6-mannosyltransferase: alg2.
  Dolichyl phosphate D-mannose + G00006 <=> Dolichyl phosphate + G10595 (R06258, EC 2.4.1.258). Catalysed by alpha-1,3-mannosyltransferase: alg3 (128512735).
  Dolichyl phosphate D-mannose + G10596 <=> Dolichyl phosphate + G10597 (R06260, EC 2.4.1.260). Catalysed by alpha-1,6-mannosyltransferase: alg12 (128533973).
  Dolichyl phosphate D-mannose + G10597 <=> Dolichyl phosphate + G00007 (R06261, EC 2.4.1.261). Catalysed by alpha-1,2-mannosyltransferase: alg9 (128512669).

Interactions and regulation (reference wiring, genes placed by orthology):
  Key: -> activation, -| inhibition, => induced expression, =| repressed expression, --- binding, -+- dissociation, ..> indirect effect, -/- lost interaction, ... state change.
  man1b1a/man1b1b is linked to man1a1/man1a2/128514052 [MAN1A_C] (relation type not given)
  man1a1/man1a2/128514052 [MAN1A_C] is linked to mgat1b/mgat1a (relation type not given)
  mgat1b/mgat1a is linked to man2a2 (relation type not given)
  man2a2 is linked to mgat2 (relation type not given)

Other genes on the map:
  st3gal3b (128513507): N-acetyllactosaminide alpha-2,3-sialyltransferase (sialyltransferase 6) [K00781; EC 2.4.3.6]
  st3gal3a (128526211): N-acetyllactosaminide alpha-2,3-sialyltransferase (sialyltransferase 6) [K00781; EC 2.4.3.6]
  b4galnt3b (128527929): beta-1,4-N-acetylgalactosaminyltransferase 3 [K09656; EC 2.4.1.244]
  b4galnt4a (128518066): beta-1,4-N-acetylgalactosaminyltransferase 4 [K09657; EC 2.4.1.244]
  b4galnt4b (128518775): beta-1,4-N-acetylgalactosaminyltransferase 4 [K09657; EC 2.4.1.244]
  128527431: carbohydrate 4-sulfotransferase 8 [K09672; EC 2.8.2.-]
  128527858: carbohydrate 4-sulfotransferase 8 [K09672; EC 2.8.2.-]
  si:ch211-269c21.2 (128531417): carbohydrate 4-sulfotransferase 8 [K09672; EC 2.8.2.-]
  hexb (128511903): hexosaminidase [K12373; EC 3.2.1.52]
  hexa (128540579): hexosaminidase [K12373; EC 3.2.1.52]
  zgc:101663 (128510672): alpha-1,3-mannosylglycoprotein beta-1,4-N-acetylglucosaminyltransferase C [K13748; EC 2.4.1.201, 2.4.1.145]
  mgat4c (128527954): alpha-1,3-mannosylglycoprotein beta-1,4-N-acetylglucosaminyltransferase C [K13748; EC 2.4.1.201, 2.4.1.145]

Modules complete in this genome:
  N-glycosylation by oligosaccharyltransferase (M00072)
